Organism: Lonicera japonica
Source: MapMan bin assignment (PLAZA 5.0)

Genes assigned to this bin (1):
- Lj6A797T30

MapMan bin: External stimuli response > pathogen > effector-triggered immunity (ETI) network > TNL-mediated effector-triggered immunity > effector receptor (NLR)
Identifier: 26.9.2.1.1
Parent bin: External stimuli response > pathogen > effector-triggered immunity (ETI) network > TNL-mediated effector-triggered immunity
